Organism: Homo sapiens
Evidence: text mining, prediction, high-throughput screens or automatic expansion of pathway diagrams; not curated as such by hand

Text-mined or predicted regulation:
CEBPG (CCAAT/enhancer-binding protein gamma) induces transcription of [this gene product] [ExTRI; PMID 10880233, 17335903, 18684932]
DDIT3 (DNA damage-inducible transcript 3 protein) induces transcription of [this gene product] [ExTRI, GEREDB; PMID 15277326, 17513780]
DDIT3 (DDIT3 upstream open reading frame protein) induces transcription of [this gene product] [ExTRI, GEREDB; PMID 15277326, 17513780]
CREB3L3 (Cyclic AMP-responsive element-binding protein 3-like protein 3) induces transcription of [this gene product] [ExTRI; PMID 20356926]
DNMT1 (DNA (cytosine-5)-methyltransferase 1) induces transcription of [this gene product] [ExTRI; PMID 22750226]
ESRRG (Estrogen-related receptor gamma) induces transcription of [this gene product] [ExTRI; PMID 24466039]
NR1H3 (Oxysterols receptor LXR-alpha) induces transcription of [this gene product] [ExTRI, GEREDB; PMID 17110595]
NR1H4 (Bile acid receptor) represses transcription of [this gene product] [GEREDB; PMID 19118524]
PITX2 (Pituitary homeobox 2) induces transcription of [this gene product] [ExTRI; PMID 19624831]
TOX (Thymocyte selection-associated high mobility group box protein TOX) induces transcription of [this gene product] [ExTRI; PMID 11952906]
Transcription factors without a cited paper, each regulates transcription of [this gene product]: GATA2, MITF [PAZAR, DoRothEA confidence D]

Target: CRP
Identifier: P02741
Protein name: C-reactive protein